AGORA2 Helicobacter cinaedi CCUG 18818: Pyruvate metabolism
Organism: Helicobacter cinaedi CCUG 18818
8 reactions and 13 genes.
Reactions are grouped by the subsystem they have in other AGORA2 strains.

1. Acetyl-CoA:carbon-dioxide ligase (ADP-forming), EC 6.4.1.2
   Acetyl-CoA + Carboxybiotin-carboxyl-carrier protein -> Holocarboxylase (biotin covalent bound to Lys residue of apoC) + Malonyl-CoA  (cytoplasm)
   Genes: 537971.5.peg.1795 and 537971.5.peg.251

2. alcohol dehydrogenase (glycerol), EC 1.1.1.1
   D-Glyceraldehyde + H+ + NADH <-> Glycerol + NAD+  (cytoplasm)
   Genes: 537971.5.peg.1095 or 537971.5.peg.399

3. Malic Enzyme (NADP), EC 1.1.1.40
   L-malate + NADP+ -> CO2 + NADPH + Pyruvate  (cytoplasm)
   Genes: 537971.5.peg.486

4. Pyruvate-flavodoxin oxidoreductase (EC 1.2.7.-), EC 1.2.7.1
   Acetyl-CoA + CO2 + Reduced ferredoxin <-> CoA + Oxidized ferredoxin + H+ + Pyruvate  (cytoplasm)
   Genes: 537971.5.peg.1846 and 537971.5.peg.1847 and 537971.5.peg.1848 and 537971.5.peg.1849

5. phosphoenolpyruvate carboxylase, reversible, EC 4.1.1.31
   H+ + Oxaloacetate + phosphate <-> CO2 + H2O + Phosphoenolpyruvate  (cytoplasm)
   Genes: 537971.5.peg.303

6. phosphotransacetylase, EC 2.3.1.8
   Acetyl-CoA + phosphate <-> Acetyl phosphate + CoA  (cytoplasm)
   Genes: 537971.5.peg.168

7. acetate kinase, EC 2.7.2.1
   Acetate + ATP <-> Acetyl phosphate + ADP  (cytoplasm)
   Genes: 537971.5.peg.167

8. acylphosphatase (2), EC 3.6.1.7
   Acetyl phosphate + H2O -> Acetate + H+ + phosphate  (cytoplasm)
   Genes: 537971.5.peg.1076

Genes: 537971.5.peg.1795, 537971.5.peg.251, 537971.5.peg.167, 537971.5.peg.1076, 537971.5.peg.1095, 537971.5.peg.399, 537971.5.peg.486, 537971.5.peg.1846, 537971.5.peg.1847, 537971.5.peg.1848, 537971.5.peg.1849, 537971.5.peg.303, 537971.5.peg.168